Hippo signaling pathway - multiple species - Petaurus breviceps papuanus (sugar glider)
KEGG pathway pbrv04392
Organism: Petaurus breviceps papuanus (sugar glider) (Eukaryotes > Animals > Mammals > other Metatheria)
Projected from a reference pathway through KEGG orthologs, so not all of it need apply to this organism.
Class: Environmental Information Processing > Signal transduction

Interactions and regulation (reference wiring, genes placed by orthology):
- Key: -> activation, -| inhibition, => induced expression, =| repressed expression, --- binding, -+- dissociation, ..> indirect effect, -/- lost interaction, ... state change.
- DCHS2/DCHS1 -> the complex of WWC1 + NF2/138162405 [NF2] + FRMD1/FRMD6 (indirect effect)
- RASSF1 -> STK3
- STK3 -> LATS1/LATS2; MOB1B/MOB1A (phosphorylation)
- LATS1/LATS2 -| YAP1/WWTR1 (phosphorylation)
- RASSF6 -| STK3
- FAT4 -> the complex of WWC1 + NF2/138162405 [NF2] + FRMD1/FRMD6 (indirect effect)
- CSNK1E -> the complex of WWC1 + NF2/138162405 [NF2] + FRMD1/FRMD6 (indirect effect)
- WWC1 -> the complex of SAV1 + STK3 (indirect effect)
- RASSF2/RASSF4 -| STK3
- LATS1/LATS2 -| YAP1 (phosphorylation)
- WTIP/LIMD1/AJUBA -| SAV1; LATS1/LATS2
- YAP1/WWTR1 --- TEAD1/TEAD4
- DCHS2/DCHS1 -> the complex of WWC1 + NF2/138162405 [NF2] (indirect effect)
- FAT4 -> the complex of WWC1 + NF2/138162405 [NF2] (indirect effect)
- CSNK1E -> the complex of WWC1 + NF2/138162405 [NF2] (indirect effect)
- WWC1 -> the complex of SAV1 + STK3 (indirect effect)
- YAP1 --- TEAD1/TEAD4
- LATS1/LATS2 -| YAP1
- PAK1 -> TEAD1/TEAD4 (indirect effect)

Genes:
- PAK1 (138148300): (RefSeq) serine\/threonine-protein kinase PAK 1 isoform X1 [K04409; EC 2.7.11.1]
- STK3 (138155725): (RefSeq) serine\/threonine-protein kinase 3 isoform X1 [K04412]
- MOB1B (138163900): MOB kinase activator 1 [K06685]
- MOB1A (138172968): MOB kinase activator 1 [K06685]
- LATS1 (138147296): (RefSeq) serine\/threonine-protein kinase LATS1 isoform X1 [K08791; EC 2.7.11.1]
- LATS2 (138155219): (RefSeq) serine\/threonine-protein kinase LATS2 [K08791; EC 2.7.11.1]
- CSNK1E (138156682): (RefSeq) casein kinase I isoform X1 [K08960; EC 2.7.11.1]
- TEAD1 (138163754): transcriptional enhancer factor [K09448]
- TEAD4 (138171915): transcriptional enhancer factor [K09448]
- RASSF1 (138167053): Ras association domain-containing protein 1 [K09850]
- RASSF2 (138146804): Ras association domain-containing protein 2/4 [K09851]
- RASSF4 (138148549): Ras association domain-containing protein 2/4 [K09851]
- RASSF6 (138164118): Ras association domain-containing protein 6 [K09854]
- DCHS2 (138175176): protocadherin-16/23 [K16507]
- DCHS1 (138176922): protocadherin-16/23 [K16507]
- FAT4 (138174554): protocadherin Fat 4 [K16669]
- WTIP (138157161): LIM domain-containing protein [K16682]
- LIMD1 (138161603): LIM domain-containing protein [K16682]
- AJUBA (138168883): LIM domain-containing protein [K16682]
- NF2 (138156336): merlin [K16684]
- 138162405: merlin [K16684]
- WWC1 (138172677): protein KIBRA [K16685]
- SAV1 (138164270): scaffold protein salvador [K16686]
- YAP1 (138154992): transcriptional coactivator YAP1 [K16687]
- WWTR1 (138174415): WW domain-containing transcription regulator protein 1 [K16820]
- FRMD1 (138147825): FERM domain-containing protein 1 [K16821]
- FRMD6 (138156797): FERM domain-containing protein 6 [K16822]
